RPS2: predicted functional interactions
Reactome functional interaction network. Organism: Homo sapiens.

RPS2 has a predicted functional interaction (classifier score) with AIMP2 (0.88), BTF3 (0.91), DDX3X (0.90), DENR (0.89), DRG1 (0.89), EEF1B2 (0.96), EIF1 (0.92), EIF2D (0.89), EIF3CL (0.89), EIF5A (0.94), HSPA8 (0.90), LARP1 (0.89), LARP4 (0.89), MRPL12 (0.93), MRPL15 (0.89), MRPL23 (0.89), MRPL27 (0.89), MRPL4 (0.89), MRPS11 (0.93), RACK1 (0.98), RPL10L (0.99), RPL26L1 (0.99), RPL36AL (0.98), RPL39L (0.93), RPL3L (0.98), RPL7L1 (0.89), RPLP0P6 (0.98), RPS26P11 (0.93), RPS4Y2 (0.98), RPS6KB2 (0.89), SERBP1 (0.94), TPT1 (0.91), TUFM (0.89).